Organism: Marinicauda algicola. Proteins placed by automatic annotation (unreviewed entries).

Sub-pathway: IMP from 5-formamido-1-(5-phospho-D-ribosyl)imidazole-4-carboxamide
Step 1 of 1: IMP cyclohydrolase (EC 3.5.4.10); phosphoribosylaminoimidazolecarboxamide formyltransferase (EC 2.1.2.3). Genes: purH (E5163_08165, A0A4S2H115)
  IMP + H2O = 5-formamido-1-(5-phospho-D-ribosyl)imidazole-4-carboxamide [RHEA:18445]
  (6R)-10-formyltetrahydrofolate + 5-amino-1-(5-phospho-beta-D-ribosyl)imidazole-4-carboxamide = 5-formamido-1-(5-phospho-D-ribosyl)imidazole-4-carboxamide + (6S)-5,6,7,8-tetrahydrofolate [RHEA:22192]

Sub-pathway: N(1)-(5-phospho-D-ribosyl)glycinamide from 5-phospho-alpha-D-ribose 1-diphosphate
Step 1 of 2: amidophosphoribosyltransferase (EC 2.4.2.14). Genes: purF (E5163_13795, A0A4S2GY45)
  5-phospho-beta-D-ribosylamine + L-glutamate + diphosphate = 5-phospho-alpha-D-ribose 1-diphosphate + L-glutamine + H2O [RHEA:14905]
Step 2 of 2: phosphoribosylamine--glycine ligase (EC 6.3.4.13). Genes: purD (E5163_10870, A0A4S2GYP0)
  5-phospho-beta-D-ribosylamine + glycine + ATP = N(1)-(5-phospho-beta-D-ribosyl)glycinamide + ADP + phosphate + H(+) [RHEA:17453]

Sub-pathway: N(2)-formyl-N(1)-(5-phospho-D-ribosyl)glycinamide from N(1)-(5-phospho-D-ribosyl)glycinamide (10-formyl THF route)
Step 1 of 1: phosphoribosylglycinamide formyltransferase 1 (EC 2.1.2.2). Genes: purN (E5163_01580, A0A4S2H2N7)
  N(1)-(5-phospho-beta-D-ribosyl)glycinamide + (6R)-10-formyltetrahydrofolate = N(2)-formyl-N(1)-(5-phospho-beta-D-ribosyl)glycinamide + (6S)-5,6,7,8-tetrahydrofolate + H(+) [RHEA:15053]

Sub-pathway: 5-amino-1-(5-phospho-D-ribosyl)imidazole from N(2)-formyl-N(1)-(5-phospho-D-ribosyl)glycinamide
Step 1 of 2: phosphoribosylformylglycinamidine synthase (EC 6.3.5.3). Genes: purS (E5163_12335, A0A4S2GZT2), purL (E5163_12325, A0A4S2H087)
  N(2)-formyl-N(1)-(5-phospho-beta-D-ribosyl)glycinamide + L-glutamine + ATP + H2O = 2-formamido-N(1)-(5-O-phospho-beta-D-ribosyl)acetamidine + L-glutamate + ADP + phosphate + H(+) [RHEA:17129]
Step 1 of 2: phosphoribosylformylglycinamidine synthase (EC 6.3.5.3); glutaminase (EC 3.5.1.2). Genes: purQ (E5163_12330, A0A4S2H0I2)
  N(2)-formyl-N(1)-(5-phospho-beta-D-ribosyl)glycinamide + L-glutamine + ATP + H2O = 2-formamido-N(1)-(5-O-phospho-beta-D-ribosyl)acetamidine + L-glutamate + ADP + phosphate + H(+) [RHEA:17129]
  L-glutamine + H2O = L-glutamate + NH4(+) [RHEA:15889]
Step 2 of 2: phosphoribosylformylglycinamidine cyclo-ligase (EC 6.3.3.1). Genes: purM (E5163_01575, A0A4S2H2U0)
  2-formamido-N(1)-(5-O-phospho-beta-D-ribosyl)acetamidine + ATP = 5-amino-1-(5-phospho-beta-D-ribosyl)imidazole + ADP + phosphate + H(+) [RHEA:23032]

Sub-pathway: 5-amino-1-(5-phospho-D-ribosyl)imidazole-4-carboxylate from 5-amino-1-(5-phospho-D-ribosyl)imidazole (N5-CAIR route)
Step 1 of 2: 5-(carboxyamino)imidazole ribonucleotide synthase (EC 6.3.4.18). Genes: purK (E5163_09090, A0A4S2H1G3)
  5-amino-1-(5-phospho-beta-D-ribosyl)imidazole + hydrogencarbonate + ATP = 5-carboxyamino-1-(5-phospho-D-ribosyl)imidazole + ADP + phosphate + 2 H(+) [RHEA:19317]
Step 2 of 2: 5-(carboxyamino)imidazole ribonucleotide mutase (EC 5.4.99.18). Genes: purE (E5163_09095, A0A4S2H1D5)
  5-carboxyamino-1-(5-phospho-D-ribosyl)imidazole + H(+) = 5-amino-1-(5-phospho-D-ribosyl)imidazole-4-carboxylate [RHEA:13193]

Sub-pathway: 5-amino-1-(5-phospho-D-ribosyl)imidazole-4-carboxamide from 5-amino-1-(5-phospho-D-ribosyl)imidazole-4-carboxylate
Step 1 of 2: phosphoribosylaminoimidazolesuccinocarboxamide synthase (EC 6.3.2.6). Genes: purC (E5163_12340, A0A4S2GZP9)
  5-amino-1-(5-phospho-D-ribosyl)imidazole-4-carboxylate + L-aspartate + ATP = (2S)-2-[5-amino-1-(5-phospho-beta-D-ribosyl)imidazole-4-carboxamido]succinate + ADP + phosphate + 2 H(+) [RHEA:22628]
Step 2 of 2: adenylosuccinate lyase (EC 4.3.2.2). Genes: E5163_12385 (A0A4S2GZU6)
  (2S)-2-[5-amino-1-(5-phospho-beta-D-ribosyl)imidazole-4-carboxamido]succinate = 5-amino-1-(5-phospho-beta-D-ribosyl)imidazole-4-carboxamide + fumarate [RHEA:23920]
  N(6)-(1,2-dicarboxyethyl)-AMP = fumarate + AMP [RHEA:16853]

Pathway: IMP biosynthesis via de novo pathway (purine metabolism) in Marinicauda algicola.
